Organism: Herbidospora solisilvae. Proteins placed by automatic annotation (unreviewed entries).

Sub-pathway: L-valine from pyruvate
Step 1 of 4: acetolactate synthase (EC 2.2.1.6). Genes: GT755_23660 (A0A7C9NGQ1), ilvN (GT755_23665, A0A7C9NQF9)
  2 pyruvate + H(+) = (2S)-2-acetolactate + CO2 [RHEA:25249]
Step 2 of 4: ketol-acid reductoisomerase (NADP(+)) (EC 1.1.1.86); ketol-acid reductoisomerase [NAD(P)(+)] (EC 1.1.1.383). Genes: ilvC (GT755_23670, A0A7C9P1G4)
  (2R)-2,3-dihydroxy-3-methylbutanoate + NADP(+) = (2S)-2-acetolactate + NADPH + H(+) [RHEA:22068]
  (2R,3R)-2,3-dihydroxy-3-methylpentanoate + NADP(+) = (S)-2-ethyl-2-hydroxy-3-oxobutanoate + NADPH + H(+) [RHEA:13493]
Step 3 of 4: dihydroxy-acid dehydratase (EC 4.2.1.9). Genes: ilvD (GT755_25670, A0A7C9JF34)
  (2R)-2,3-dihydroxy-3-methylbutanoate = 3-methyl-2-oxobutanoate + H2O [RHEA:24809]
  (2R,3R)-2,3-dihydroxy-3-methylpentanoate = (S)-3-methyl-2-oxopentanoate + H2O [RHEA:27694]
Step 4 of 4: branched-chain-amino-acid transaminase (EC 2.6.1.42). Genes: GT755_23710 (A0A7C9J513)
  L-leucine + 2-oxoglutarate = 4-methyl-2-oxopentanoate + L-glutamate [RHEA:18321]
  L-valine + 2-oxoglutarate = 3-methyl-2-oxobutanoate + L-glutamate [RHEA:24813]
  L-isoleucine + 2-oxoglutarate = (S)-3-methyl-2-oxopentanoate + L-glutamate [RHEA:24801]

Pathway: L-valine biosynthesis (amino-acid biosynthesis) in Herbidospora solisilvae.
